Mannose type O-glycan biosynthesis - 'Nostoc azollae' 0708
KEGG pathway naz00515
Organism: 'Nostoc azollae' 0708 (Prokaryotes > Bacteria > Cyanobacteriota > Trichormus)
Projected from a reference pathway through KEGG orthologs, so not all of it need apply to this organism.
Only part of this genome's gene assignments is listed here.
Class: Metabolism > Glycan biosynthesis and metabolism

Reactions:
Dolichyl phosphate D-mannose + [Protein]-L-serine => (Man)1 (Ser/Thr)1. Dolichyl phosphate D-mannose + [Protein]-L-serine <=> Dolichyl phosphate + G13027 (R07620, EC 2.4.1.109). Catalysed by dolichyl-phosphate-mannose-protein mannosyltransferase: Aazo_4868.
